Organism: Solanum lycopersicum
Source: MapMan bin assignment (MapMan store resource 539)

Substrate(LEAFY) adaptor of regulatory SCF ubiquitin ligase (1):
DOT

Accessory protein (2):
- LOC101264462 (transcription factor MYB17-like)
- LOC101258753 (transcription factor MYB17-like)

AP3-PISTILLATA heterodimer (4):
Solyc08g067230, TDR6, DEF, TPI

Regulatory protein (5):
FUL1, FUL2, MADS-MC, MBP10, MBP20

Regulatory protein (1):
- J (MADS-box protein JOINTLESS)

Regulatory protein (1):
- LOC101264967 (putative homeobox-leucine zipper protein ATHB-51)

Regulatory protein (7):
AGL6 CMB1 LOC101263981 LOC543885 MADS1 Solyc05g012020 TM29

MapMan bin: Plant reproduction > flowering > floral meristem identity control
Identifier: 28.1.4
Parent bin: Plant reproduction > flowering
Child terms with annotated genes: Plant reproduction > flowering > floral meristem identity control > substrate(LEAFY) adaptor of regulatory SCF ubiquitin ligase (UFO) (1); Plant reproduction > flowering > floral meristem identity control > accessory protein (LMI2) (2); Plant reproduction > flowering > floral meristem identity control > AP3-PISTILLATA organ-identity heterodimer (4); Plant reproduction > flowering > floral meristem identity control > regulatory protein (AP1/CAL/FUL) (5); Plant reproduction > flowering > floral meristem identity control > regulatory protein (SVP/AGL24) (1); Plant reproduction > flowering > floral meristem identity control > regulatory protein (LMI1) (1); Plant reproduction > flowering > floral meristem identity control > regulatory protein (SEPALLATA) (7)
